PHAs Metabolism in Neptuniibacter caesariensis MED92
Subsystem of EMBL GEMs Neptuniibacter caesariensis MED92, a genome-scale metabolic model of Neptuniibacter caesariensis MED92. It holds 24 reactions and 2 genes.
The model file names no subsystems; reactions are grouped by the subsystem or pathway that their identifiers have in BiGG, VMH, KEGG or MetaCyc, so a group may be only a fragment of its pathway.

reaction | equation | compartment | EC | gene rule | PMID
3HAACOAT100: 3 Hydroxyacyl ACPCoA Transacylase | (R)-3-Hydroxydecanoyl-[acyl-carrier protein] + Coenzyme A <=> Acyl carrier protein + (R)-Hydroxydecanoyl-CoA | cytosol | - | - | -
3HAACOAT120: 3 Hydroxyacyl ACPCoA Transacylase | (R)-3-Hydroxydodecanoyl-[acyl-carrier protein] + Coenzyme A <=> Acyl carrier protein + (R)-3-Hydroxydodecanoyl-CoA | cytosol | - | - | -
3HAACOAT140: 3 Hydroxyacyl ACPCoA Transacylase | (R)-3-Hydroxytetradecanoyl-[acyl-carrier protein] + Coenzyme A <=> Acyl carrier protein + (R)-3-hydroxytetradecanoyl-coa | cytosol | - | - | -
3HAACOAT60: 3 Hydroxyacyl ACPCoA Transacylase | (R)-3-Hydroxyhexanoyl-[acyl-carrier protein] + Coenzyme A <=> Acyl carrier protein + (R)-Hydroxyhexanoyl-CoA | cytosol | - | - | -
3HAACOAT80: 3 Hydroxyacyl ACPCoA Transacylase | (R)-3-Hydroxyoctanoyl-[acyl-carrier protein] + Coenzyme A <=> Acyl carrier protein + (R)-Hydroxyoctanoyl-CoA | cytosol | - | - | -
PHAPC80 | (R)-Hydroxyoctanoyl-CoA + Medium-chain length Polyhydroxyalkanoate growing. => Coenzyme A + C8:0-Medium-chain length Polyhydroxyalkanoate. | cytosol | - | WP_007022796.1 | -
DPHAPC80 | Coenzyme A + C8:0-Medium-chain length Polyhydroxyalkanoate. => (R)-Hydroxyoctanoyl-CoA + Medium-chain length Polyhydroxyalkanoate growing. | cytosol | - | - | -
RHACOAR80: 3R  3 Hydroxyacyl CoANADP oxidoreductase | 3-Oxooctanoyl-CoA + H+ + Nicotinamide adenine dinucleotide phosphate - reduced <=> Nicotinamide adenine dinucleotide phosphate + (R)-Hydroxyoctanoyl-CoA | cytosol | 1.1.1.36 | WP_007019606.1 | -
PHAPC100 | (R)-Hydroxydecanoyl-CoA + Medium-chain length Polyhydroxyalkanoate growing. => Coenzyme A + C10:0-Medium-chain length Polyhydroxyalkanoate. | cytosol | - | WP_007022796.1 | -
DPHAPC100 | Coenzyme A + C10:0-Medium-chain length Polyhydroxyalkanoate. => (R)-Hydroxydecanoyl-CoA + Medium-chain length Polyhydroxyalkanoate growing. | cytosol | - | - | -
RHACOAR100: 3R  3 Hydroxyacyl CoANADP oxidoreductase | 3-Oxodecanoyl-CoA + H+ + Nicotinamide adenine dinucleotide phosphate - reduced <=> Nicotinamide adenine dinucleotide phosphate + (R)-Hydroxydecanoyl-CoA | cytosol | 1.1.1.36 | WP_007019606.1 | -
PHAPC120 | (R)-3-Hydroxydodecanoyl-CoA + Medium-chain length Polyhydroxyalkanoate growing. => Coenzyme A + C12:0-Medium-chain length Polyhydroxyalkanoate. | cytosol | - | WP_007022796.1 | -
DPHAPC120 | Coenzyme A + C12:0-Medium-chain length Polyhydroxyalkanoate. => (R)-3-Hydroxydodecanoyl-CoA + Medium-chain length Polyhydroxyalkanoate growing. | cytosol | - | - | -
RHACOAR120: R  Hydroxyacyl CoANADP oxidoreductase | 3-Oxododecanoyl-CoA + H+ + Nicotinamide adenine dinucleotide phosphate - reduced <=> Nicotinamide adenine dinucleotide phosphate + (R)-3-Hydroxydodecanoyl-CoA | cytosol | - | WP_007019606.1 | -
PHAPC121 | (R)-Hydroxydodecanoyl-5-en-CoA + Medium-chain length Polyhydroxyalkanoate growing. => Coenzyme A + C12:1-Medium-chain length Polyhydroxyalkanoate. | cytosol | - | WP_007022796.1 | -
DPHAPC121 | Coenzyme A + C12:1-Medium-chain length Polyhydroxyalkanoate. => (R)-Hydroxydodecanoyl-5-en-CoA + Medium-chain length Polyhydroxyalkanoate growing. | cytosol | - | - | -
PHAPC140 | (R)-3-hydroxytetradecanoyl-coa + Medium-chain length Polyhydroxyalkanoate growing. => Coenzyme A + C14:0-Medium-chain length Polyhydroxyalkanoate. | cytosol | - | WP_007022796.1 | -
DPHAPC140 | Coenzyme A + C14:0-Medium-chain length Polyhydroxyalkanoate. => (R)-3-hydroxytetradecanoyl-coa + Medium-chain length Polyhydroxyalkanoate growing. | cytosol | - | - | -
RHACOAR140: 3R  3 Hydroxyacyl CoANADP oxidoreductase | 3-Oxotetradecanoyl-CoA + H+ + Nicotinamide adenine dinucleotide phosphate - reduced <=> Nicotinamide adenine dinucleotide phosphate + (R)-3-hydroxytetradecanoyl-coa | cytosol | 1.1.1.36 | WP_007019606.1 | -
PHAPC141 | (R)-3-hydroxy-cis-myristol-7-eoyl-CoA + Medium-chain length Polyhydroxyalkanoate growing. => Coenzyme A + C14:1-Medium-chain length Polyhydroxyalkanoate. | cytosol | - | WP_007022796.1 | -
DPHAPC141 | Coenzyme A + C14:1-Medium-chain length Polyhydroxyalkanoate. => (R)-3-hydroxy-cis-myristol-7-eoyl-CoA + Medium-chain length Polyhydroxyalkanoate growing. | cytosol | - | - | -
PHAPC60 | (R)-Hydroxyhexanoyl-CoA + Medium-chain length Polyhydroxyalkanoate growing. => Coenzyme A + C6:0-Medium-chain length Polyhydroxyalkanoate | cytosol | - | WP_007022796.1 | -
DPHAPC60 | Coenzyme A + C6:0-Medium-chain length Polyhydroxyalkanoate => (R)-Hydroxyhexanoyl-CoA + Medium-chain length Polyhydroxyalkanoate growing. | cytosol | - | - | -
RHACOAR60: 3R  3 Hydroxyacyl CoANADP oxidoreductase | 3-Oxohexanoyl-CoA + H+ + Nicotinamide adenine dinucleotide phosphate - reduced <=> Nicotinamide adenine dinucleotide phosphate + (R)-Hydroxyhexanoyl-CoA | cytosol | 1.1.1.36 | WP_007019606.1 | -

Genes: WP_007022796.1, WP_007019606.1